L-homocysteine biosynthesis in Geobacter anodireducens

Class: Amino-acid biosynthesis. Proteins placed by automatic annotation (unreviewed entries).

Sub-pathway: L-homocysteine from S-adenosyl-L-homocysteine
Step 1 of 1: adenosylhomocysteinase (EC 3.13.2.1). Genes: ahcY (SE37_05250, A0A0C1QV89)
  S-adenosyl-L-homocysteine + H2O = L-homocysteine + adenosine [RHEA:21708]
